Adenosylcobalamin biosynthesis in Rhodococcus wratislaviensis

Class: Cofactor biosynthesis. Proteins placed by automatic annotation (unreviewed entries).

Sub-pathway: cob(II)yrinate a,c-diamide from precorrin-2 (aerobic route)
Step 9 of 10: hydrogenobyrinic acid a,c-diamide synthase (glutamine-hydrolyzing) (EC 6.3.5.9). Genes: cobB (Rhow_004222, A0A402CAE2)
  hydrogenobyrinate + 2 L-glutamine + 2 ATP + 2 H2O = hydrogenobyrinate a,c-diamide + 2 L-glutamate + 2 ADP + 2 phosphate + 2 H(+) [RHEA:12544]

Sub-pathway: adenosylcobalamin from cob(II)yrinate a,c-diamide
Step 2 of 7: corrinoid adenosyltransferase (EC 2.5.1.17). Genes: Rhow_008491 (A0A402CKS0)
  2 cob(II)alamin + reduced [electron-transfer flavoprotein] + 2 ATP = 2 adenosylcob(III)alamin + 2 triphosphate + oxidized [electron-transfer flavoprotein] + 3 H(+) [RHEA:28671]
  2 cob(II)yrinate a,c diamide + reduced [electron-transfer flavoprotein] + 2 ATP = 2 adenosylcob(III)yrinate a,c-diamide + 2 triphosphate + oxidized [electron-transfer flavoprotein] + 3 H(+) [RHEA:11528]
Step 5 of 7: adenosylcobinamide-phosphate guanylyltransferase (EC 2.7.7.62); adenosylcobinamide kinase (EC 2.7.1.156). Genes: Rhow_006498 (A0A402C0F3)
  adenosylcob(III)inamide phosphate + GTP + H(+) = adenosylcob(III)inamide-GDP + diphosphate [RHEA:22712]
  adenosylcob(III)inamide + ATP = adenosylcob(III)inamide phosphate + ADP + H(+) [RHEA:15769]
  adenosylcob(III)inamide + GTP = adenosylcob(III)inamide phosphate + GDP + H(+) [RHEA:15765]
Step 7 of 7: adenosylcobinamide-GDP ribazoletransferase (EC 2.7.8.26). Genes: cobS (Rhow_006496, A0A402C0H8)
  alpha-ribazole + adenosylcob(III)inamide-GDP = adenosylcob(III)alamin + GMP + H(+) [RHEA:16049]
  alpha-ribazole 5'-phosphate + adenosylcob(III)inamide-GDP = adenosylcob(III)alamin 5'-phosphate + GMP + H(+) [RHEA:23560]

Not placed at a step:
Other members. Genes: cobQ (Rhow_004209, A0A402CAE4), Rhow_005464 (A0A402CDY0), Rhow_005465 (A0A402CDY4), Rhow_007586 (A0A402CIA9), Rhow_007584 (A0A402CIB3), Rhow_007585 (A0A402CII0)
